Nucleotides and nucleic acids in Microvirga guangxiensis CGMCC 1 7666
Subsystem of EMBL GEMs Microvirga guangxiensis CGMCC 1 7666, a genome-scale metabolic model of Microvirga guangxiensis CGMCC 1 7666. It holds 6 reactions and 5 genes.
The model file names no subsystems; reactions are grouped by the subsystem or pathway that their identifiers have in BiGG, VMH, KEGG or MetaCyc, so a group may be only a fragment of its pathway.

1. 3  nucleotidase  3  AMP, EC 3.1.3.6
   H2O + 3'-AMP -> Adenosine + Phosphate  (cytosol)
   Genes: WP_091131087.1

2. 3  nucleotidase  3  UMP, EC 3.1.3.6
   H2O + 3'-UMP -> Phosphate + Uridine  (cytosol)
   Genes: WP_091131087.1

3. 3  nucleotidase  3  cMP, EC 3.1.3.6
   H2O + 3'-cmp -> Cytidine + Phosphate  (cytosol)
   Genes: WP_091131087.1

4. 3  nucleotidase  guanosine 3  phosphate, EC 3.1.3.6
   H2O + 3'-GMP -> Guanosine + Phosphate  (cytosol)
   Genes: WP_091131087.1

5. Phosphoribosylformylglycinamidine synthase, EC 6.3.5.3
   ATP + N2-Formyl-N1-(5-phospho-D-ribosyl)glycinamide + L-Glutamine + H2O -> ADP + 2-(Formamido)-N1-(5-phospho-D-ribosyl)acetamidine + L-Glutamate + 2 H+ + Phosphate  (cytosol)
   Genes: WP_091133432.1 and WP_091133434.1 and WP_091133436.1

6. Uricase, EC 1.7.3.3
   2 H2O + O2 + Urate -> Allantoin + CO2 + Hydrogen peroxide  (cytosol)
   Genes: WP_091134211.1

Genes: WP_091131087.1, WP_091133432.1, WP_091133434.1, WP_091133436.1, WP_091134211.1